A KEGG organism pathway
Organism: Plasmodium chabaudi (Eukaryotes > Protists > Alveolates > Apicomplexans)
Projected from a reference pathway through KEGG orthologs, so not all of it need apply to this organism.
Only part of this genome's gene assignments is listed here.

## Genes
  PCHAS_1459100: vacuolar-sorting protein SNF7, putative [K12194]
  PCHAS_1324500: vacuolar protein sorting-associated protein 4, putative [K12196]
  PCHAS_0416100: vacuolar protein sorting-associated protein 46, putative [K12197]

The pathway described above: Virion - Hepatitis viruses - Plasmodium chabaudi
KEGG pathway pcb03272
Class: Genetic Information Processing > Information processing in viruses
